Pathway: Oxidative phosphorylation - Protaetiibacter sp. SSC-01
KEGG pathway proa00190
Organism: Protaetiibacter sp. SSC-01 (Prokaryotes > Bacteria > Actinomycetota > Protaetiibacter)
The steps and any description are KEGG's general ones. This genome's genes are matched to them by orthology.
Only part of this genome's gene assignments is listed here.
Class: Metabolism > Energy metabolism

Reactions
  Succinate + Quinone => Fumarate + Hydroquinone. Quinone + Succinate <=> Hydroquinone + Fumarate (R02164, EC 1.3.5.1). Catalysed by succinate dehydrogenase membrane anchor subunit: H4J02_11560.

Other genes on the map
  H4J02_04860: cytochrome ubiquinol oxidase subunit I [K00425; EC 7.1.1.7]
  cydB (H4J02_04865): cytochrome bd ubiquinol oxidase subunit II [K00426; EC 7.1.1.7]
  ppa (H4J02_00890): inorganic pyrophosphatase [K01507; EC 3.6.1.1]
  atpE (H4J02_05845): F-type H+-transporting ATPase subunit c [K02110]
  atpD (H4J02_05870): F-type H+/Na+-transporting ATPase subunit beta [K02112; EC 7.1.2.2, 7.2.2.1]
  ctaD (H4J02_06755): cytochrome c oxidase subunit I [K02274; EC 7.1.1.9]
  H4J02_06795: heme-copper oxidase subunit III [K02276; EC 7.1.1.9]

Modules complete in this genome
  Cytochrome c oxidase, prokaryotes (M00155)
